Fatty acid activation in Methyloligella halotolerans VKM B 2706
Subsystem of EMBL GEMs Methyloligella halotolerans VKM B 2706, a genome-scale metabolic model of Methyloligella halotolerans VKM B 2706. It holds 6 reactions and 2 genes.
The model file names no subsystems; reactions are grouped by the subsystem or pathway that their identifiers have in BiGG, VMH, KEGG or MetaCyc, so a group may be only a fragment of its pathway.

- ATP + Coenzyme A + Hexadecanoate (n-C16:0) -> AMP + Palmitoyl-CoA (n-C16:0CoA) + Diphosphate in the cytosol. Fatty acid  CoA ligase  hexadecanoate (EC 6.2.1.3), encoded by WP_069094752.1 or WP_083226403.1.
- ATP + Coenzyme A + Hexadecenoate (n-C16:1) -> AMP + Hexadecenoyl-CoA (n-C16:1CoA) + Diphosphate in the cytosol. Fatty acid  CoA ligase  hexadecenoate, encoded by WP_069094752.1 or WP_083226403.1.
- ATP + Coenzyme A + Octadecanoate (n-C18:0) -> AMP + Diphosphate + Stearoyl-CoA (n-C18:0CoA) in the cytosol. Fatty acid  CoA ligase  octadecanoate (EC 6.2.1.3), encoded by WP_069094752.1.
- ATP + Coenzyme A + Octadecenoate (n-C18:1) -> AMP + Octadecenoyl-CoA (n-C18:1CoA) + Diphosphate in the cytosol. Fatty acid  CoA ligase  octadecenoate, encoded by WP_069094752.1 or WP_083226403.1.
- ATP + Coenzyme A + Arachidic acid -> AMP + Diphosphate + Arachidyl coenzyme A in the cytosol. Fatty-acid--CoA ligase, encoded by WP_069094752.1.
- ATP + Coenzyme A + Octanoate (n-C8:0) -> AMP + Octanoyl-CoA (n-C8:0CoA) + Diphosphate in the cytosol. Fatty-acid--CoA ligase (octanoate) (EC 6.2.1.3), encoded by WP_069094752.1.